EMBL GEMs Halothiobacillus neapolitanus c2: Alanine and Aspartate Metabolism
Organism: Halothiobacillus neapolitanus c2
7 reactions and 10 genes.
The model file names no subsystems; reactions are grouped by the subsystem or pathway that their identifiers have in BiGG, VMH, KEGG or MetaCyc, so a group may be only a fragment of its pathway.

- L-Alanine <=> D-Alanine in the cytosol. Alanine racemase (EC 5.1.1.1), encoded by WP_012823876.1 or WP_012825228.1.
- D-Alanine + FAD + H2O => FADH2 + Ammonium + Pyruvate in the cytosol. D-Amino acid dehydrogenase (EC 1.4.99.1), encoded by WP_012825229.1.
- 2-Oxoglutarate + L-Alanine <=> L-Glutamate + Pyruvate in the cytosol. L-alanine transaminase (EC 2.6.1.2), encoded by WP_012824262.1 or WP_081441135.1.
- 2-Oxoglutarate + L-Aspartate <=> L-Glutamate + Oxaloacetate in the cytosol. Aspartate transaminase (EC 2.6.1.1), encoded by WP_012823252.1 or WP_012825222.1 or WP_081441135.1.
- L-Asparagine + H2O => L-Aspartate + Ammonium in the cytosol. L-asparaginase (EC 3.5.1.38), encoded by WP_012824770.1.
- L-Aspartate + ATP + L-Glutamine + H2O => AMP + L-Asparagine + L-Glutamate + H+ + Diphosphate in the cytosol. Asparagine synthase (glutamine-hydrolysing) (EC 6.3.5.4), encoded by WP_012823627.1.
- L-Aspartate + H2O + O2 => Hydrogen peroxide + Ammonium + Oxaloacetate in the cytosol. L-aspartate oxidase (EC 1.4.3.2), encoded by WP_012823587.1.

Genes: WP_012823876.1, WP_012825228.1, WP_012824262.1, WP_081441135.1, WP_012824770.1, WP_012823627.1, WP_012823587.1, WP_012823252.1, WP_012825222.1, WP_012825229.1